One subsystem of EMBL GEMs Legionella rubrilucens WA 270A C2, a genome-scale metabolic model of Legionella rubrilucens WA 270A C2: 115 reactions and 42 genes.
The model file names no subsystems; reactions are grouped by the subsystem or pathway that their identifiers have in BiGG, VMH, KEGG or MetaCyc, so a group may be only a fragment of its pathway.

1. 2-Acyl-sn-glycero-3-phosphoethanolamine (n-C12:0) transporter via facilitated diffusion (periplasm)
   2-Acyl-sn-glycero-3-phosphoethanolamine (n-C12:0) [periplasm] -> 2-Acyl-sn-glycero-3-phosphoethanolamine (n-C12:0) [cytosol]

2. 2-Acyl-sn-glycero-3-phosphoethanolamine (n-C14:0) transporter via facilitated diffusion (periplasm)
   2-Acyl-sn-glycero-3-phosphoethanolamine (n-C14:0) [periplasm] -> 2-Acyl-sn-glycero-3-phosphoethanolamine (n-C14:0) [cytosol]

3. 2-Acyl-sn-glycero-3-phosphoethanolamine (n-C14:1) transporter via facilitated diffusion (periplasm)
   2-Acyl-sn-glycero-3-phosphoethanolamine (n-C14:1) [periplasm] -> 2-Acyl-sn-glycero-3-phosphoethanolamine (n-C14:1) [cytosol]

4. 2-Acyl-sn-glycero-3-phosphoethanolamine (n-C16:0) transporter via facilitated diffusion (periplasm)
   2-Acyl-sn-glycero-3-phosphoethanolamine (n-C16:0) [periplasm] -> 2-Acyl-sn-glycero-3-phosphoethanolamine (n-C16:0) [cytosol]

5. 2-Acyl-sn-glycero-3-phosphoethanolamine (n-C16:1) transporter via facilitated diffusion (periplasm)
   2-Acyl-sn-glycero-3-phosphoethanolamine (n-C16:1) [periplasm] -> 2-Acyl-sn-glycero-3-phosphoethanolamine (n-C16:1) [cytosol]

6. 2-Acyl-sn-glycero-3-phosphoethanolamine (n-C18:0) transporter via facilitated diffusion (periplasm)
   2-Acyl-sn-glycero-3-phosphoethanolamine (n-C18:0) [periplasm] -> 2-Acyl-sn-glycero-3-phosphoethanolamine (n-C18:0) [cytosol]

7. 2-Acyl-sn-glycero-3-phosphoethanolamine (n-C18:1) transporter via facilitated diffusion (periplasm)
   2-Acyl-sn-glycero-3-phosphoethanolamine (n-C18:1) [periplasm] -> 2-Acyl-sn-glycero-3-phosphoethanolamine (n-C18:1) [cytosol]

8. 2-Acyl-sn-glycero-3-phosphoglycerol (n-C12:0) transporter via facilitated diffusion (periplasm)
   2-Acyl-sn-glycero-3-phosphoglycerol (n-C12:0) [periplasm] -> 2-Acyl-sn-glycero-3-phosphoglycerol (n-C12:0) [cytosol]

9. 2-Acyl-sn-glycero-3-phosphoglycerol (n-C14:0) transporter via facilitated diffusion (periplasm)
   2-Acyl-sn-glycero-3-phosphoglycerol (n-C14:0) [periplasm] -> 2-Acyl-sn-glycero-3-phosphoglycerol (n-C14:0) [cytosol]

10. 2-Acyl-sn-glycero-3-phosphoglycerol (n-C14:1) transporter via facilitated diffusion (periplasm)
   2-Acyl-sn-glycero-3-phosphoglycerol (n-C14:1) [periplasm] -> 2-Acyl-sn-glycero-3-phosphoglycerol (n-C14:1) [cytosol]

11. 2-Acyl-sn-glycero-3-phosphoglycerol (n-C16:0) transporter via facilitated diffusion (periplasm)
   2-Acyl-sn-glycero-3-phosphoglycerol (n-C16:0) [periplasm] -> 2-Acyl-sn-glycero-3-phosphoglycerol (n-C16:0) [cytosol]

12. 2-Acyl-sn-glycero-3-phosphoglycerol (n-C16:1) transporter via facilitated diffusion (periplasm)
   2-Acyl-sn-glycero-3-phosphoglycerol (n-C16:1) [periplasm] -> 2-Acyl-sn-glycero-3-phosphoglycerol (n-C16:1) [cytosol]

13. 2-Acyl-sn-glycero-3-phosphoglycerol (n-C18:0) transporter via facilitated diffusion (periplasm)
   2-Acyl-sn-glycero-3-phosphoglycerol (n-C18:0) [periplasm] -> 2-Acyl-sn-glycero-3-phosphoglycerol (n-C18:0) [cytosol]

14. 2-Acyl-sn-glycero-3-phosphoglycerol (n-C18:1) transporter via facilitated diffusion (periplasm)
   2-Acyl-sn-glycero-3-phosphoglycerol (n-C18:1) [periplasm] -> 2-Acyl-sn-glycero-3-phosphoglycerol (n-C18:1) [cytosol]

15. 3,4DHBZ1t LPAREN pp RPAREN
   H+ [periplasm] + 3,4-Dihydroxybenzoate [periplasm] <-> H+ [cytosol] + 3,4-Dihydroxybenzoate [cytosol]

16. 4 hydroxyphenylacetate transport in via proton symport periplasm
   H+ [periplasm] + 4-Hydroxyphenylacetate [periplasm] -> H+ [cytosol] + 4-Hydroxyphenylacetate [cytosol]
   Genes: WP_058531414.1

17. Acetate reversible transport via proton symport (periplasm)
   Acetate [periplasm] + H+ [periplasm] <-> Acetate [cytosol] + H+ [cytosol]
   Genes: WP_058531178.1

18. Adenine transport via proton symport (reversible) (periplasm)
   Adenine [periplasm] + H+ [periplasm] <-> Adenine [cytosol] + H+ [cytosol]
   Genes: WP_058532750.1

19. L-arabinose transport via proton symport (periplasm)
   L-Arabinose [periplasm] + H+ [periplasm] <-> L-Arabinose [cytosol] + H+ [cytosol]
   Genes: WP_058531442.1

20. Arsenite transporter via sodium antiport (periplasm)
   Arsenite [cytosol] + Sodium [periplasm] -> Sodium [cytosol] + Arsenite [periplasm]

21. Arsenate reversible transport via symport (periplasm)
   H+ [periplasm] + Arsenate [periplasm] <-> Arsenate [cytosol] + H+ [cytosol]
   Genes: WP_058532653.1

22. Aspartate transport via proton symport (2 H) (periplasm)
   L-Aspartate [periplasm] + 2 H+ [periplasm] -> L-Aspartate [cytosol] + 2 H+ [cytosol]
   Genes: WP_058531178.1

23. Benzoate transport in via proton symport (periplasm)
   H+ [periplasm] + Benzoate [periplasm] -> H+ [cytosol] + Benzoate [cytosol]
   Genes: WP_058531178.1

24. Cadmium (Cd+2) transport out via proton antiport (periplasm)
   Cadmium [cytosol] + H+ [periplasm] + Potassium [periplasm] -> H+ [cytosol] + Potassium [cytosol] + Cadmium [periplasm]
   Genes: (WP_010652852.1 and WP_014842604.1 and WP_014842605.1 and WP_058530512.1) or (WP_010652852.1 and WP_014842604.1 and WP_014842605.1 and WP_058531010.1) or (WP_014842612.1 and WP_014842613.1 and WP_058530512.1 and WP_058530901.1) or (WP_014842612.1 and WP_014842613.1 and WP_058530901.1 and WP_058531010.1)

25. L-Cysteinylglycine (Cys-Gly) transport via ABC system (periplasm)
   ATP [cytosol] + H2O [cytosol] + Cys-Gly [periplasm] -> ADP [cytosol] + Cys-Gly [cytosol] + H+ [cytosol] + Phosphate [cytosol]

26. CO2 transporter via diffusion (periplasm)
   CO2 [periplasm] <-> CO2 [cytosol]
   Genes: none (spontaneous)

27. Cobalt transport out via proton antiporter (periplasm)
   Co2+ [cytosol] + H+ [periplasm] + Potassium [periplasm] -> H+ [cytosol] + Potassium [cytosol] + Co2+ [periplasm]
   Genes: (WP_010652852.1 and WP_014842604.1 and WP_014842605.1 and WP_058530512.1) or (WP_010652852.1 and WP_014842604.1 and WP_014842605.1 and WP_058531010.1) or (WP_014842612.1 and WP_014842613.1 and WP_058530512.1 and WP_058530901.1) or (WP_014842612.1 and WP_014842613.1 and WP_058530901.1 and WP_058531010.1)

28. L-carnitine outward transport (H+ antiport)
   L-Carnitine [periplasm] + H+ [periplasm] <-> L-Carnitine [cytosol] + H+ [cytosol]
   Genes: WP_058531457.1 or WP_058532749.1

29. Crotonobetaine transport via ABC system (periplasm)
   ATP [cytosol] + H2O [cytosol] + Crotonobetaine [periplasm] -> ADP [cytosol] + Crotonobetaine [cytosol] + H+ [cytosol] + Phosphate [cytosol]

30. Cronobetaine outward transport (H+ antiport)
   Crotonobetaine [periplasm] + H+ [periplasm] <-> Crotonobetaine [cytosol] + H+ [cytosol]
   Genes: WP_058531457.1 or WP_058532749.1

31. Copper transport via ABC system (periplasm), EC 3.6.3.4
   ATP [cytosol] + H2O [cytosol] + Cu2+ [periplasm] -> ADP [cytosol] + Cu2+ [cytosol] + H+ [cytosol] + Phosphate [cytosol]
   Genes: WP_058532316.1

32. L-cysteine export via facilitated transport
   L-Cysteine [cytosol] -> L-Cysteine [periplasm]
   Genes: WP_058532503.1

33. D-alanine transport in via proton symport (periplasm)
   D-Alanine [periplasm] + H+ [periplasm] -> D-Alanine [cytosol] + H+ [cytosol]

34. Ethanol reversible transport via diffusion (periplasm)
   Ethanol [periplasm] <-> Ethanol [cytosol]
   Genes: none (spontaneous)

35. Fatty-acid--CoA ligase (isobutanoate transport via vectoral Co-A coupling)
   ATP [cytosol] + CoA [cytosol] + H+ [periplasm] + Isobutyrate [periplasm] -> AMP [cytosol] + H+ [cytosol] + Diphosphate [cytosol] + Isobutyryl-CoA [cytosol]

36. Fatty-acid--CoA ligase (isovalerate transport via vectoral Co-A coupling)
   ATP [cytosol] + CoA [cytosol] + H+ [periplasm] + 3-Methylbutanoic acid [periplasm] -> AMP [cytosol] + H+ [cytosol] + Diphosphate [cytosol] + Isovaleryl-CoA [cytosol]

37. Formaldehyde transport via diffusion (periplasm)
   Formaldehyde [periplasm] <-> Formaldehyde [cytosol]
   Genes: none (spontaneous)

38. Iron (III) transport via ABC system (GTP) (periplasm)
   GTP [cytosol] + H2O [cytosol] + Fe3+ [periplasm] -> Fe3+ [cytosol] + GDP [cytosol] + H+ [cytosol] + Phosphate [cytosol]
   Genes: WP_058532634.1

39. Fumarate transport via proton symport (2 H) (periplasm)
   Fumarate [periplasm] + 2 H+ [periplasm] -> Fumarate [cytosol] + 2 H+ [cytosol]
   Genes: WP_058531178.1

40. Sn-glycerol-3-phosphocholine transport via ABC system (periplasm)
   ATP [cytosol] + H2O [cytosol] + Sn-Glycero-3-phosphocholine [periplasm] -> ADP [cytosol] + Sn-Glycero-3-phosphocholine [cytosol] + H+ [cytosol] + Phosphate [cytosol]
   Genes: WP_058530376.1 and WP_058530377.1 and WP_058530399.1 and WP_058530776.1

41. Sn-glycerol-3-phosphoethanolamine transport via ABC system (periplasm)
   ATP [cytosol] + H2O [cytosol] + Sn-Glycero-3-phosphoethanolamine [periplasm] -> ADP [cytosol] + Sn-Glycero-3-phosphoethanolamine [cytosol] + H+ [cytosol] + Phosphate [cytosol]
   Genes: WP_058530376.1 and WP_058530377.1 and WP_058530399.1 and WP_058530776.1

42. Sn-glycerol-3-phosphoglycerol transport via ABC system (periplasm)
   ATP [cytosol] + H2O [cytosol] + Glycerophosphoglycerol [periplasm] -> ADP [cytosol] + Glycerophosphoglycerol [cytosol] + H+ [cytosol] + Phosphate [cytosol]
   Genes: WP_058530376.1 and WP_058530377.1 and WP_058530399.1 and WP_058530776.1

43. Sn-glycerol-3-phosphoethanolamine transport via ABC system (periplasm)
   ATP [cytosol] + H2O [cytosol] + Sn-Glycero-3-phospho-1-inositol [periplasm] -> ADP [cytosol] + Sn-Glycero-3-phospho-1-inositol [cytosol] + H+ [cytosol] + Phosphate [cytosol]
   Genes: WP_058530376.1 and WP_058530377.1 and WP_058530399.1 and WP_058530776.1

44. Sn-glycerol-3-phosphoserine transport via ABC system (periplasm)
   ATP [cytosol] + H2O [cytosol] + Glycerophosphoserine [periplasm] -> ADP [cytosol] + Glycerophosphoserine [cytosol] + H+ [cytosol] + Phosphate [cytosol]
   Genes: WP_058530376.1 and WP_058530377.1 and WP_058530399.1 and WP_058530776.1

45. D-galactose transport in via proton symport (periplasm)
   D-Galactose [periplasm] + H+ [periplasm] -> D-Galactose [cytosol] + H+ [cytosol]
   Genes: WP_058531442.1

46. D-glucose transport in via proton symport (periplasm)
   D-Glucose [periplasm] + H+ [periplasm] -> D-Glucose [cytosol] + H+ [cytosol]
   Genes: WP_058531442.1

47. D-glucuronate transport via proton symport, reversible (periplasm)
   D-Glucuronate [periplasm] + H+ [periplasm] <-> D-Glucuronate [cytosol] + H+ [cytosol]

48. 4-aminobutyrate/glutamate antiport (periplasm)
   4-Aminobutanoate [cytosol] + L-Glutamate [periplasm] <-> L-Glutamate [cytosol] + 4-Aminobutanoate [periplasm]
   Genes: WP_058531751.1

49. L-glutamate transport via proton symport, reversible (periplasm)
   L-Glutamate [periplasm] + H+ [periplasm] <-> L-Glutamate [cytosol] + H+ [cytosol]

50. Sn-Glycerol 2-phosphate transport via ABC system (periplasm)
   ATP [cytosol] + H2O [cytosol] + Glycerol 2-phosphate [periplasm] -> ADP [cytosol] + Glycerol 2-phosphate [cytosol] + H+ [cytosol] + Phosphate [cytosol]
   Genes: WP_058530376.1 and WP_058530377.1 and WP_058530399.1 and WP_058530776.1

51. Sn-Glycerol 3-phosphate transport via ABC system (periplasm), EC 3.6.3.20
   ATP [cytosol] + H2O [cytosol] + Glycerol 3-phosphate [periplasm] -> ADP [cytosol] + Glycerol 3-phosphate [cytosol] + H+ [cytosol] + Phosphate [cytosol]
   Genes: WP_058530376.1 and WP_058530377.1 and WP_058530399.1 and WP_058530776.1

52. D-glycerate transport via proton symport, reversible (periplasm)
   (R)-Glycerate [periplasm] + H+ [periplasm] <-> (R)-Glycerate [cytosol] + H+ [cytosol]
   Genes: WP_082651430.1

53. Glycerol transport via channel (periplasm)
   Glycerol [cytosol] <-> Glycerol [periplasm]
   Genes: none (spontaneous)

54. H2O transport via diffusion (periplasm)
   H2O [periplasm] <-> H2O [cytosol]
   Genes: none (spontaneous)

55. Hypoxanthine transport in via proton symport (periplasm)
   H+ [periplasm] + Hypoxanthine [periplasm] -> H+ [cytosol] + Hypoxanthine [cytosol]

56. Indole transport via proton symport, irreversible (periplasm)
   H+ [cytosol] + Indole [cytosol] -> H+ [periplasm] + Indole [periplasm]
   Genes: WP_058530232.1 or WP_058531468.1 or (WP_058530233.1 and WP_058531468.1) or (WP_058530233.1 and WP_058531136.1 and WP_058531468.1)

57. KDO(2)-lipid IV A transport via ABC system (periplasm)
   ATP [cytosol] + H2O [cytosol] + KDO(2)-lipid IV(A) [cytosol] -> ADP [cytosol] + H+ [cytosol] + Phosphate [cytosol] + KDO(2)-lipid IV(A) [periplasm]
   Genes: WP_058531126.1 or WP_058532324.1

58. D-Malate transport via proton symport (2 H) (periplasm)
   2 H+ [periplasm] + D-Malate [periplasm] -> 2 H+ [cytosol] + D-Malate [cytosol]
   Genes: WP_058531178.1

59. Malate transport via proton symport (2 H) (periplasm)
   2 H+ [periplasm] + L-Malate [periplasm] -> 2 H+ [cytosol] + L-Malate [cytosol]
   Genes: WP_058531178.1

60. Methanol reversible transport via diffusion (periplasm)
   Methanol [periplasm] <-> Methanol [cytosol]
   Genes: none (spontaneous)

61. Nickel transport out via antiport (periplasm)
   Nickel [cytosol] + H+ [periplasm] + Potassium [periplasm] -> H+ [cytosol] + Potassium [cytosol] + Nickel [periplasm]
   Genes: (WP_010652852.1 and WP_014842604.1 and WP_014842605.1 and WP_058530512.1) or (WP_010652852.1 and WP_014842604.1 and WP_014842605.1 and WP_058531010.1) or (WP_014842612.1 and WP_014842613.1 and WP_058530512.1 and WP_058530901.1) or (WP_014842612.1 and WP_014842613.1 and WP_058530901.1 and WP_058531010.1)

62. Oxaloacetate transport via proton symport 2 H  periplasm
   2 H+ [periplasm] + Oxaloacetate [periplasm] -> 2 H+ [cytosol] + Oxaloacetate [cytosol]
   Genes: WP_058531178.1

63. Orotate transport via proton symport (2 H) (periplasm)
   2 H+ [periplasm] + Orotate [periplasm] -> 2 H+ [cytosol] + Orotate [cytosol]
   Genes: WP_058531178.1

64. Oxalate:Formate antiporter (periplasm)
   Formate [cytosol] + Oxalate [periplasm] <-> Oxalate [cytosol] + Formate [periplasm]

65. Phosphatidate transport via ABC system (n-C12:0, periplasm)
   ATP [cytosol] + H2O [cytosol] + 1,2-didodecanoyl-sn-glycerol 3-phosphate [cytosol] -> ADP [cytosol] + H+ [cytosol] + Phosphate [cytosol] + 1,2-didodecanoyl-sn-glycerol 3-phosphate [periplasm]
   Genes: WP_058531126.1 or WP_058532324.1

66. Phosphatidate transport via ABC system (n-C14:0, periplasm)
   ATP [cytosol] + H2O [cytosol] + 1,2-ditetradecanoyl-sn-glycerol 3-phosphate [cytosol] -> ADP [cytosol] + H+ [cytosol] + Phosphate [cytosol] + 1,2-ditetradecanoyl-sn-glycerol 3-phosphate [periplasm]
   Genes: WP_058531126.1 or WP_058532324.1

67. Phosphatidate transport via ABC system (n-C14:1, periplasm)
   ATP [cytosol] + H2O [cytosol] + 1,2-ditetradec-7-enoyl-sn-glycerol 3-phosphate [cytosol] -> ADP [cytosol] + H+ [cytosol] + Phosphate [cytosol] + 1,2-ditetradec-7-enoyl-sn-glycerol 3-phosphate [periplasm]
   Genes: WP_058531126.1 or WP_058532324.1

68. Phosphatidate transport via ABC system (n-C16:0, periplasm)
   ATP [cytosol] + H2O [cytosol] + 1,2-dihexadecanoyl-sn-glycerol 3-phosphate [cytosol] -> ADP [cytosol] + H+ [cytosol] + Phosphate [cytosol] + 1,2-dihexadecanoyl-sn-glycerol 3-phosphate [periplasm]
   Genes: WP_058531126.1 or WP_058532324.1

69. Phosphatidate transport via ABC system (n-C16:1, periplasm)
   ATP [cytosol] + H2O [cytosol] + 1,2-dihexadec-9-enoyl-sn-glycerol 3-phosphate [cytosol] -> ADP [cytosol] + H+ [cytosol] + Phosphate [cytosol] + 1,2-dihexadec-9-enoyl-sn-glycerol 3-phosphate [periplasm]
   Genes: WP_058531126.1 or WP_058532324.1

70. Phosphatidate transport via ABC system (n-C18:0, periplasm)
   ATP [cytosol] + H2O [cytosol] + 1,2-dioctadecanoyl-sn-glycerol 3-phosphate [cytosol] -> ADP [cytosol] + H+ [cytosol] + Phosphate [cytosol] + 1,2-dioctadecanoyl-sn-glycerol 3-phosphate [periplasm]
   Genes: WP_058531126.1 or WP_058532324.1

71. Phosphatidate transport via ABC system (n-C18:1, periplasm)
   ATP [cytosol] + H2O [cytosol] + 1,2-dioctadec-11-enoyl-sn-glycerol 3-phosphate [cytosol] -> ADP [cytosol] + H+ [cytosol] + Phosphate [cytosol] + 1,2-dioctadec-11-enoyl-sn-glycerol 3-phosphate [periplasm]
   Genes: WP_058531126.1 or WP_058532324.1

72. Phosphatidylethanolamine transport via ABC system (n-C12:0, periplasm)
   ATP [cytosol] + H2O [cytosol] + Phosphatidylethanolamine (didodecanoyl, n-C12:0) [cytosol] -> ADP [cytosol] + H+ [cytosol] + Phosphate [cytosol] + Phosphatidylethanolamine (didodecanoyl, n-C12:0) [periplasm]
   Genes: WP_058531126.1 or WP_058532324.1

73. Phosphatidylethanolamine transport via ABC system (n-C14:0, periplasm)
   ATP [cytosol] + H2O [cytosol] + Phosphatidylethanolamine (ditetradecanoyl, n-C14:0) [cytosol] -> ADP [cytosol] + H+ [cytosol] + Phosphate [cytosol] + Phosphatidylethanolamine (ditetradecanoyl, n-C14:0) [periplasm]
   Genes: WP_058531126.1 or WP_058532324.1

74. Phosphatidylethanolamine transport via ABC system (n-C14:1, periplasm)
   ATP [cytosol] + H2O [cytosol] + Phosphatidylethanolamine (ditetradec-7-enoyl, n-C14:1) [cytosol] -> ADP [cytosol] + H+ [cytosol] + Phosphate [cytosol] + Phosphatidylethanolamine (ditetradec-7-enoyl, n-C14:1) [periplasm]
   Genes: WP_058531126.1 or WP_058532324.1

75. Phosphatidylethanolamine transport via ABC system (n-C16:0, periplasm)
   ATP [cytosol] + H2O [cytosol] + Phosphatidylethanolamine (dihexadecanoyl, n-C16:0) [cytosol] -> ADP [cytosol] + H+ [cytosol] + Phosphate [cytosol] + Phosphatidylethanolamine (dihexadecanoyl, n-C16:0) [periplasm]
   Genes: WP_058531126.1 or WP_058532324.1

76. Phosphatidylethanolamine transport via ABC system (n-C16:1, periplasm)
   ATP [cytosol] + H2O [cytosol] + Phosphatidylethanolamine (dihexadec-9enoyl, n-C16:1) [cytosol] -> ADP [cytosol] + H+ [cytosol] + Phosphate [cytosol] + Phosphatidylethanolamine (dihexadec-9enoyl, n-C16:1) [periplasm]
   Genes: WP_058531126.1 or WP_058532324.1

77. Phosphatidylethanolamine transport via ABC system (n-C18:0, periplasm)
   ATP [cytosol] + H2O [cytosol] + Phosphatidylethanolamine (dioctadecanoyl, n-C18:0) [cytosol] -> ADP [cytosol] + H+ [cytosol] + Phosphate [cytosol] + Phosphatidylethanolamine (dioctadecanoyl, n-C18:0) [periplasm]
   Genes: WP_058531126.1 or WP_058532324.1

78. Phosphatidylethanolamine transport via ABC system (n-C18:1, periplasm)
   ATP [cytosol] + H2O [cytosol] + Phosphatidylethanolamine (dioctadec-11-enoyl, n-C18:1) [cytosol] -> ADP [cytosol] + H+ [cytosol] + Phosphate [cytosol] + Phosphatidylethanolamine (dioctadec-11-enoyl, n-C18:1) [periplasm]
   Genes: WP_058531126.1 or WP_058532324.1

79. Phosphatidylglycerol transport via ABC system (n-C12:0, periplasm)
   ATP [cytosol] + H2O [cytosol] + Phosphatidylglycerol (didodecanoyl, n-C12:0) [cytosol] -> ADP [cytosol] + H+ [cytosol] + Phosphate [cytosol] + Phosphatidylglycerol (didodecanoyl, n-C12:0) [periplasm]
   Genes: WP_058531126.1 or WP_058532324.1

80. Phosphatidylglycerol transport via ABC system (n-C14:0, periplasm)
   ATP [cytosol] + H2O [cytosol] + Phosphatidylglycerol (ditetradecanoyl, n-C14:0) [cytosol] -> ADP [cytosol] + H+ [cytosol] + Phosphate [cytosol] + Phosphatidylglycerol (ditetradecanoyl, n-C14:0) [periplasm]
   Genes: WP_058531126.1 or WP_058532324.1

81. Phosphatidylglycerol transport via ABC system (n-C14:1, periplasm)
   ATP [cytosol] + H2O [cytosol] + Phosphatidylglycerol (ditetradec-7-enoyl, n-C14:1) [cytosol] -> ADP [cytosol] + H+ [cytosol] + Phosphate [cytosol] + Phosphatidylglycerol (ditetradec-7-enoyl, n-C14:1) [periplasm]
   Genes: WP_058531126.1 or WP_058532324.1

82. Phosphatidylglycerol transport via ABC system (n-C16:0, periplasm)
   ATP [cytosol] + H2O [cytosol] + Phosphatidylglycerol (dihexadecanoyl, n-C16:0) [cytosol] -> ADP [cytosol] + H+ [cytosol] + Phosphate [cytosol] + Phosphatidylglycerol (dihexadecanoyl, n-C16:0) [periplasm]
   Genes: WP_058531126.1 or WP_058532324.1

83. Phosphatidylglycerol transport via ABC system (n-C16:1, periplasm)
   ATP [cytosol] + H2O [cytosol] + Phosphatidylglycerol (dihexadec-9-enoyl, n-C16:1) [cytosol] -> ADP [cytosol] + H+ [cytosol] + Phosphate [cytosol] + Phosphatidylglycerol (dihexadec-9-enoyl, n-C16:1) [periplasm]
   Genes: WP_058531126.1 or WP_058532324.1

84. Phosphatidylglycerol transport via ABC system (n-C18:0, periplasm)
   ATP [cytosol] + H2O [cytosol] + Phosphatidylglycerol (dioctadecanoyl, n-C18:0) [cytosol] -> ADP [cytosol] + H+ [cytosol] + Phosphate [cytosol] + Phosphatidylglycerol (dioctadecanoyl, n-C18:0) [periplasm]
   Genes: WP_058531126.1 or WP_058532324.1

85. Phosphatidylglycerol transport via ABC system (n-C18:1, periplasm)
   ATP [cytosol] + H2O [cytosol] + Phosphatidylglycerol (dioctadec-11-enoyl, n-C18:1) [cytosol] -> ADP [cytosol] + H+ [cytosol] + Phosphate [cytosol] + Phosphatidylglycerol (dioctadec-11-enoyl, n-C18:1) [periplasm]
   Genes: WP_058531126.1 or WP_058532324.1

86. Phosphatidylglycerophosphate transport via ABC system (n-C12:0, periplasm)
   ATP [cytosol] + H2O [cytosol] + Phosphatidylglycerophosphate (didodecanoyl, n-C12:0) [cytosol] -> ADP [cytosol] + H+ [cytosol] + Phosphate [cytosol] + Phosphatidylglycerophosphate (didodecanoyl, n-C12:0) [periplasm]
   Genes: WP_058531126.1 or WP_058532324.1

87. Phosphatidylglycerophosphate transport via ABC system (n-C14:0, periplasm)
   ATP [cytosol] + H2O [cytosol] + Phosphatidylglycerophosphate (ditetradecanoyl, n-C14:0) [cytosol] -> ADP [cytosol] + H+ [cytosol] + Phosphate [cytosol] + Phosphatidylglycerophosphate (ditetradecanoyl, n-C14:0) [periplasm]
   Genes: WP_058531126.1 or WP_058532324.1

88. Phosphatidylglycerophosphate transport via ABC system (n-C14:1, periplasm)
   ATP [cytosol] + H2O [cytosol] + Phosphatidylglycerophosphate (ditetradec-7-enoyl, n-C14:1) [cytosol] -> ADP [cytosol] + H+ [cytosol] + Phosphate [cytosol] + Phosphatidylglycerophosphate (ditetradec-7-enoyl, n-C14:1) [periplasm]
   Genes: WP_058531126.1 or WP_058532324.1

89. Phosphatidylglycerophosphate transport via ABC system (n-C16:0, periplasm)
   ATP [cytosol] + H2O [cytosol] + Phosphatidylglycerophosphate (dihexadecanoyl, n-C16:0) [cytosol] -> ADP [cytosol] + H+ [cytosol] + Phosphate [cytosol] + Phosphatidylglycerophosphate (dihexadecanoyl, n-C16:0) [periplasm]
   Genes: WP_058531126.1 or WP_058532324.1

90. Phosphatidylglycerophosphate transport via ABC system (n-C16:1, periplasm)
   ATP [cytosol] + H2O [cytosol] + Phosphatidylglycerophosphate (dihexadec-9-enoyl, n-C16:1) [cytosol] -> ADP [cytosol] + H+ [cytosol] + Phosphate [cytosol] + Phosphatidylglycerophosphate (dihexadec-9-enoyl, n-C16:1) [periplasm]
   Genes: WP_058531126.1 or WP_058532324.1

91. Phosphatidylglycerophosphate transport via ABC system (n-C18:0, periplasm)
   ATP [cytosol] + H2O [cytosol] + Phosphatidylglycerophosphate (dioctadecanoyl, n-C18:0) [cytosol] -> ADP [cytosol] + H+ [cytosol] + Phosphate [cytosol] + Phosphatidylglycerophosphate (dioctadecanoyl, n-C18:0) [periplasm]
   Genes: WP_058531126.1 or WP_058532324.1

92. Phosphatidylglycerophosphate transport via ABC system (n-C18:1, periplasm)
   ATP [cytosol] + H2O [cytosol] + Phosphatidylglycerophosphate (dioctadec-11-enoyl, n-C18:1) [cytosol] -> ADP [cytosol] + H+ [cytosol] + Phosphate [cytosol] + Phosphatidylglycerophosphate (dioctadec-11-enoyl, n-C18:1) [periplasm]
   Genes: WP_058531126.1 or WP_058532324.1

93. Na+/Propionate symporter (periplasm)
   Sodium [periplasm] + Propionate (n-C3:0) [periplasm] -> Sodium [cytosol] + Propionate (n-C3:0) [cytosol]

94. L-Prolinylglycine (Pro-Gly) transport via ABC system (periplasm)
   ATP [cytosol] + H2O [cytosol] + L-Prolinylglycine [periplasm] -> ADP [cytosol] + H+ [cytosol] + Phosphate [cytosol] + L-Prolinylglycine [cytosol]

95. L-proline reversible transport via proton symport (periplasm)
   H+ [periplasm] + L-Proline [periplasm] <-> H+ [cytosol] + L-Proline [cytosol]
   Genes: WP_058531457.1 or WP_058532749.1

96. Putrescine transport via ABC system (periplasm), EC 3.6.3.31
   ATP [cytosol] + H2O [cytosol] + Putrescine [periplasm] -> ADP [cytosol] + H+ [cytosol] + Phosphate [cytosol] + Putrescine [cytosol]
   Genes: WP_058532207.1 and WP_058532208.1 and WP_058532209.1 and WP_058532210.1

97. Salmochelin S4 transport via ABC system periplasm
   ATP [cytosol] + H2O [cytosol] + Salmochelin-S4 [cytosol] -> ADP [cytosol] + H+ [cytosol] + Phosphate [cytosol] + Salmochelin-S4 [periplasm]
   Genes: WP_058530189.1

98. L-serine reversible transport via proton symport (periplasm)
   H+ [periplasm] + L-Serine [periplasm] <-> H+ [cytosol] + L-Serine [cytosol]
   Genes: WP_058532740.1

99. L-tyrosine reversible transport via proton symport (periplasm)
   H+ [periplasm] + L-Tyrosine [periplasm] <-> H+ [cytosol] + L-Tyrosine [cytosol]
   Genes: WP_058530551.1 or WP_058530569.1

100. UHBZ1t LPAREN pp RPAREN
   H+ [periplasm] + 4-Hydroxybenzoate [periplasm] <-> 4-Hydroxybenzoate [cytosol] + H+ [cytosol]

101. Zinc transport out via antiport (periplasm)
   Zinc [cytosol] + H+ [periplasm] + Potassium [periplasm] -> H+ [cytosol] + Potassium [cytosol] + Zinc [periplasm]
   Genes: (WP_010652852.1 and WP_014842604.1 and WP_014842605.1 and WP_058530512.1) or (WP_010652852.1 and WP_014842604.1 and WP_014842605.1 and WP_058531010.1) or (WP_014842612.1 and WP_014842613.1 and WP_058530512.1 and WP_058530901.1) or (WP_014842612.1 and WP_014842613.1 and WP_058530901.1 and WP_058531010.1)

102. Arginine/agmatine antiport (periplasm)
   Agmatine [cytosol] + L-Arginine [periplasm] <-> L-Arginine [cytosol] + Agmatine [periplasm]
   Genes: WP_058530161.1

103. L-arginine transport out via proton antiport (cytoplasm to periplasm)
   L-Arginine [cytosol] + H+ [periplasm] -> H+ [cytosol] + L-Arginine [periplasm]
   Genes: WP_058532707.1

104. D-carnitine outward transport (H+ antiport)
   D-Carnitine [periplasm] + H+ [periplasm] <-> D-Carnitine [cytosol] + H+ [cytosol]
   Genes: WP_058531457.1 or WP_058532749.1

105. L-carnitine/D-carnitine antiporter (periplasm)
   D-Carnitine [cytosol] + L-Carnitine [periplasm] -> L-Carnitine [cytosol] + D-Carnitine [periplasm]

106. D-arabinose transport via proton symport (periplasm)
   H+ [periplasm] + D Arabinose [periplasm] -> H+ [cytosol] + D Arabinose [cytosol]
   Genes: WP_058531442.1 or WP_058532048.1

107. D-arabinose transport via proton antiport (periplasm)
   H+ [periplasm] + D Arabinose [cytosol] -> H+ [cytosol] + D Arabinose [periplasm]

108. Iron (II) transport via ABC system (GTP) (periplasm)
   GTP [cytosol] + H2O [cytosol] + Fe2+ [periplasm] -> Fe2+ [cytosol] + GDP [cytosol] + H+ [cytosol] + Phosphate [cytosol]
   Genes: WP_058532634.1

109. Iron(II) transport out via antiport (periplasm)
   Fe2+ [cytosol] + H+ [periplasm] + Potassium [periplasm] -> H+ [cytosol] + Potassium [cytosol] + Fe2+ [periplasm]
   Genes: (WP_010652852.1 and WP_014842604.1 and WP_014842605.1 and WP_058530512.1) or (WP_010652852.1 and WP_014842604.1 and WP_014842605.1 and WP_058531010.1) or (WP_014842612.1 and WP_014842613.1 and WP_058530512.1 and WP_058530901.1) or (WP_014842612.1 and WP_014842613.1 and WP_058530901.1 and WP_058531010.1)

110. L-lysine transport in via proton symport (periplasm)
   H+ [periplasm] + L-Lysine [periplasm] -> H+ [cytosol] + L-Lysine [cytosol]
   Genes: WP_058531905.1

111. L-lysine transport out via proton antiport (cytoplasm to periplasm)
   L-Lysine [cytosol] + H+ [periplasm] -> H+ [cytosol] + L-Lysine [periplasm]
   Genes: WP_058532707.1

112. Spermidine transport via ABC system (periplasm), EC 3.6.3.31
   ATP [cytosol] + H2O [cytosol] + Spermidine [periplasm] -> ADP [cytosol] + H+ [cytosol] + Phosphate [cytosol] + Spermidine [cytosol]
   Genes: WP_058532207.1 and WP_058532208.1 and WP_058532209.1 and WP_058532210.1

113. Spermidine transport out via proton antiport (periplasm)
   Spermidine [cytosol] + H+ [periplasm] -> H+ [cytosol] + Spermidine [periplasm]

114. Succinate transport via proton symport (2 H) (periplasm)
   2 H+ [periplasm] + Succinate [periplasm] -> 2 H+ [cytosol] + Succinate [cytosol]
   Genes: WP_058531178.1

115. Tartrate/succinate antiporter (periplasm)
   Succinate [cytosol] + L-tartrate [periplasm] <-> L-tartrate [cytosol] + Succinate [periplasm]

Genes: WP_058531414.1, WP_058531178.1, WP_058532750.1, WP_058531442.1, WP_058530161.1, WP_058532707.1, WP_058532653.1, WP_010652852.1, WP_014842604.1, WP_014842605.1, WP_058530512.1, WP_058531010.1, WP_014842612.1, WP_014842613.1, WP_058530901.1, WP_058531457.1, WP_058532749.1, WP_058532316.1, WP_058532503.1, WP_058532048.1, WP_058532634.1, WP_058530376.1, WP_058530377.1, WP_058530399.1, WP_058530776.1, WP_058531751.1, WP_082651430.1, WP_058530232.1, WP_058531468.1, WP_058530233.1, WP_058531136.1, WP_058531126.1, WP_058532324.1, WP_058531905.1, WP_058532207.1, WP_058532208.1, WP_058532209.1, WP_058532210.1, WP_058530189.1, WP_058532740.1, WP_058530551.1, WP_058530569.1

Subsystem: Transport, Inner Membrane